Mycobactin biosynthesis in Streptomyces hoynatensis

Class: Siderophore biosynthesis. Proteins placed by automatic annotation (unreviewed entries).

Other members. Genes: D7294_26140 (A0A3A9YPD4), D7294_08180 (A0A3A9Z6L2)
